Cell cycle organisation > mitosis and meiosis > sister chromatid separation > spindle assembly checkpoint machinery > checkpoint protein (BUB3)
Saccharum spontaneum, MapMan bin assignment (PLAZA 5.0)

Identifier: 13.3.4.5.2
Parent bin: Cell cycle organisation > mitosis and meiosis > sister chromatid separation > spindle assembly checkpoint machinery

Genes assigned to this bin (4):
Sspon.08G0015620-1A Sspon.08G0015620-1P Sspon.08G0015620-2B Sspon.08G0015630-2D
